Pyruvate metabolism in unclassified RF39 Mollicutes (metagenomic species pangenome msp_1180)
Subsystem of Gut microbiome atlas model msp_1180, a genome-scale metabolic model of unclassified RF39 Mollicutes (metagenomic species pangenome msp_1180). It holds 5 reactions.
The model file names no subsystems; reactions are grouped by the subsystem or pathway that their identifiers have in BiGG, VMH, KEGG or MetaCyc, so a group may be only a fragment of its pathway.

1. ATP:pyruvate,orthophosphate phosphotransferase, EC 2.7.9.1
   PPi + AMP + Phosphoenolpyruvate → ATP + Phosphate + Pyruvate + H+  (cytosol)

2. Acetyl adenylate:CoA ligase (AMP-forming), EC 6.2.1.1
   CoA + Acetyl adenylate → AMP + Acetyl-CoA  (cytosol)

3. Acetyl-CoA:propanoate CoA-transferase, EC 2.8.3.1
   Acetyl-CoA + Propionate ⇌ Acetate + Propionyl-CoA  (cytosol)

4. Acetate:CoA ligase (AMP-forming), EC 6.2.1.1
   PPi + Acetyl adenylate → ATP + Acetate + H+  (cytosol)

5. S-(2-Hydroxyacyl)glutathione hydrolase, EC 3.1.2.6
   H2O + (R)-S-Lactoylglutathione → GSH + H+ + D-Lactate  (cytosol)